Amino Acid Metabolism in Chitinophaga sancti DSM 784
Subsystem of EMBL GEMs Chitinophaga sancti DSM 784, a genome-scale metabolic model of Chitinophaga sancti DSM 784. It holds 4 reactions and 4 genes.
The model file names no subsystems; reactions are grouped by the subsystem or pathway that their identifiers have in BiGG, VMH, KEGG or MetaCyc, so a group may be only a fragment of its pathway.

1. L-alanine dehydrogenase (ALAD_L), EC 1.4.1.1
   L-Alanine + H2O + NAD+ => H+ + NADH + Ammonium + Pyruvate  (cytosol)
   Genes: WP_072363997.1

2. PUTA3, EC 1.2.1.88
   L-Glutamate 5-semialdehyde + H2O + NAD+ => L-Glutamate + 2 H+ + NADH  (cytosol)
   Genes: WP_072361625.1 or WP_072365706.1

3. Ornithine transacetylase (ORNTAC), EC 2.3.1.35
   N2-Acetyl-L-ornithine + L-Glutamate <=> N-Acetyl-L-glutamate + Ornithine  (cytosol)
   Genes: WP_072357304.1

4. Phosphoserine:homoserine phosphotransferase (STPT1)
   L-Homoserine + O-Phospho-L-serine => O-Phospho-L-homoserine + L-Serine  (cytosol)